A KEGG organism pathway
Organism: Methylocystis bryophila (Prokaryotes > Bacteria > Alphaproteobacteria > Methylocystis)
Genes are placed on KEGG's reference pathway by orthology. The organism may not use every step.

## Reaction sequence 1
1. Pimeloyl-[acyl-carrier protein] => 8-Amino-7-oxononanoate. Pimeloyl-[acyl-carrier protein] + L-Alanine <=> 8-Amino-7-oxononanoate + Acyl-carrier protein + CO2 (R10124, EC 2.3.1.47). Catalysed by 8-amino-7-oxononanoate synthase: B1812_10575, B1812_14730.
2. New starting compound: Pimeloyl-CoA => 8-Amino-7-oxononanoate. Pimeloyl-CoA + L-Alanine <=> 8-Amino-7-oxononanoate + CoA + CO2 (R03210, EC 2.3.1.47). Catalysed by 8-amino-7-oxononanoate synthase: B1812_10575, B1812_14730.
3. 8-Amino-7-oxononanoate => 7,8-Diaminononanoate. S-Adenosyl-L-methionine + 8-Amino-7-oxononanoate <=> S-Adenosyl-4-methylthio-2-oxobutanoate + 7,8-Diaminononanoate (R03231, EC 2.6.1.62). Catalysed by adenosylmethionine---8-amino-7-oxononanoate aminotransferase: B1812_14720.
4. 7,8-Diaminononanoate => Dethiobiotin. ATP + 7,8-Diaminononanoate + CO2 <=> ADP + Orthophosphate + Dethiobiotin (R03182, EC 6.3.3.3). Catalysed by dethiobiotin synthetase: B1812_14725.
5. Dethiobiotin => Biotin. Dethiobiotin + Sulfur donor + 2 S-Adenosyl-L-methionine + 2 e- + 2 H+ <=> Biotin + 2 L-Methionine + 2 5'-Deoxyadenosine (R01078, EC 2.8.1.6). Catalysed by biotin synthase: B1812_12600.

## Reaction sequence 2 (genes listed for only part of it)
1. Malonyl-[acyl-carrier protein] => Malonyl-[acp] methyl ester. Reaction R09543. No gene is listed for this step.
2. Malonyl-[acp] methyl ester => 3-Ketoglutaryl-[acp] methyl ester. Malonyl-[acp] methyl ester + Malonyl-[acyl-carrier protein] <=> 3-Ketoglutaryl-[acp] methyl ester + CO2 + Acyl-carrier protein (R10115, EC 2.3.1.179, 2.3.1.41). Catalysed by 3-oxoacyl-[acyl-carrier-protein] synthase I: B1812_12260; 3-oxoacyl-[acyl-carrier-protein] synthase II: B1812_14810.
3. 3-Ketoglutaryl-[acp] methyl ester => 3-Hydroxyglutaryl-[acp] methyl ester. 3-Ketoglutaryl-[acp] methyl ester + NADPH + H+ <=> 3-Hydroxyglutaryl-[acp] methyl ester + NADP+ (R10116, EC 1.1.1.100). Catalysed by 3-oxoacyl-[acyl-carrier protein] reductase: B1812_02995, B1812_09290, B1812_18780, B1812_21470.
4. 3-Hydroxyglutaryl-[acp] methyl ester => Enoylglutaryl-[acp] methyl ester. 3-Hydroxyglutaryl-[acp] methyl ester <=> Enoylglutaryl-[acp] methyl ester + H2O (R10117, EC 4.2.1.59). Catalysed by 3-hydroxyacyl-[acyl-carrier-protein] dehydratase: B1812_20455.
5. Enoylglutaryl-[acp] methyl ester => Glutaryl-[acp] methyl ester. Enoylglutaryl-[acp] methyl ester + NADPH + H+ <=> Glutaryl-[acp] methyl ester + NADP+ (R10118, EC 1.3.1.10). Catalysed by enoyl-[acyl-carrier protein] reductase I: B1812_06235, B1812_12265.
6. Glutaryl-[acp] methyl ester => 3-Ketopimeloyl-[acp] methyl ester. Glutaryl-[acp] methyl ester + Malonyl-[acyl-carrier protein] <=> 3-Ketopimeloyl-[acp] methyl ester + CO2 + Acyl-carrier protein (R10119, EC 2.3.1.179, 2.3.1.41). Catalysed by 3-oxoacyl-[acyl-carrier-protein] synthase I: B1812_12260; 3-oxoacyl-[acyl-carrier-protein] synthase II: B1812_14810.
7. 3-Ketopimeloyl-[acp] methyl ester => 3-Hydroxypimeloyl-[acp] methyl ester. 3-Ketopimeloyl-[acp] methyl ester + NADPH + H+ <=> 3-Hydroxypimeloyl-[acp] methyl ester + NADP+ (R10120, EC 1.1.1.100). Catalysed by 3-oxoacyl-[acyl-carrier protein] reductase: B1812_02995, B1812_09290, B1812_18780, B1812_21470.
8. 3-Hydroxypimeloyl-[acp] methyl ester => Enoylpimeloyl-[acp] methyl ester. 3-Hydroxypimeloyl-[acp] methyl ester <=> Enoylpimeloyl-[acp] methyl ester + H2O (R10121, EC 4.2.1.59). Catalysed by 3-hydroxyacyl-[acyl-carrier-protein] dehydratase: B1812_20455.
9. Enoylpimeloyl-[acp] methyl ester => Pimeloyl-[acyl-carrier protein] methyl ester. Enoylpimeloyl-[acp] methyl ester + NADPH + H+ <=> Pimeloyl-[acyl-carrier protein] methyl ester + NADP+ (R10122, EC 1.3.1.10). Catalysed by enoyl-[acyl-carrier protein] reductase I: B1812_06235, B1812_12265.
10. Pimeloyl-[acyl-carrier protein] methyl ester => Pimeloyl-[acyl-carrier protein]. Reaction R09725. No gene is listed for this step.

## Further reactions
8-Amino-7-(carboxyamino)nonanoate => Dethiobiotin. 8-Amino-7-(carboxyamino)nonanoate + ATP <=> Dethiobiotin + ADP + Orthophosphate (R12934, EC 6.3.3.3). Catalysed by dethiobiotin synthetase: B1812_14725.
Biotin => Biotinyl-5'-AMP. ATP + Biotin <=> Diphosphate + Biotinyl-5'-AMP (R01074, EC 6.3.4.15). Catalysed by BirA family transcriptional regulator, biotin operon repressor / biotin---[acetyl-CoA-carboxylase] ligase: B1812_03650.
Biotinyl-5'-AMP => Holo-[carboxylase]. Biotinyl-5'-AMP + Apo-[carboxylase] <=> AMP + Holo-[carboxylase] (R05145, EC 6.3.4.15). Catalysed by BirA family transcriptional regulator, biotin operon repressor / biotin---[acetyl-CoA-carboxylase] ligase: B1812_03650.

The pathway described above: Biotin metabolism - Methylocystis bryophila
KEGG pathway mbry00780
Class: Metabolism > Metabolism of cofactors and vitamins

## Modules complete in this genome
Biotin biosynthesis, pimeloyl-ACP/CoA => biotin (M00123)
